DUMP biosynthesis in Rhizopogon vinicolor AM-OR11-026

Class: Pyrimidine metabolism. Proteins placed by automatic annotation (unreviewed entries).

Sub-pathway: dUMP from dCTP (dUTP route)
Step 2 of 2: dUTP diphosphatase (EC 3.6.1.23). Genes: K503DRAFT_849666 (A0A1B7N2V6)
  dUTP + H2O = dUMP + diphosphate + H(+) [RHEA:10248]
